L-tryptophan biosynthesis in Geopseudomonas guangdongensis

Class: Amino-acid biosynthesis. Proteins placed by automatic annotation (unreviewed entries).

Sub-pathway: L-tryptophan from chorismate
Step 1 of 5: anthranilate synthase (EC 4.1.3.27). Genes: trpE (SAMN05216580_1267, A0A1H2FKK7)
  chorismate + L-glutamine = anthranilate + pyruvate + L-glutamate + H(+) [RHEA:21732]
Step 2 of 5: anthranilate phosphoribosyltransferase (EC 2.4.2.18). Genes: trpD (SAMN05216580_1269, A0A1H2FKX5)
  N-(5-phospho-beta-D-ribosyl)anthranilate + diphosphate = 5-phospho-alpha-D-ribose 1-diphosphate + anthranilate [RHEA:11768]
Step 3 of 5: phosphoribosylanthranilate isomerase (EC 5.3.1.24). Genes: trpF (SAMN05216580_0162, A0A1H2DZX4)
  N-(5-phospho-beta-D-ribosyl)anthranilate = 1-(2-carboxyphenylamino)-1-deoxy-D-ribulose 5-phosphate [RHEA:21540]
Step 4 of 5: indole-3-glycerol-phosphate synthase (EC 4.1.1.48). Genes: trpC (SAMN05216580_1270, A0A1H2FKP5)
  1-(2-carboxyphenylamino)-1-deoxy-D-ribulose 5-phosphate + H(+) = (1S,2R)-1-C-(indol-3-yl)glycerol 3-phosphate + CO2 + H2O [RHEA:23476]
Step 5 of 5: tryptophan synthase (EC 4.2.1.20). Genes: trpA (SAMN05216580_1028, A0A1H2F5D1), trpB (SAMN05216580_1029, A0A1H2F6F0), trpB (SAMN05216580_1892, A0A1H2GPC6)
  (1S,2R)-1-C-(indol-3-yl)glycerol 3-phosphate + L-serine = D-glyceraldehyde 3-phosphate + L-tryptophan + H2O [RHEA:10532]
